Organism: Beta vulgaris subsp. vulgaris
Source: SugarbeetCyc enzyme list, placed on PMN pathways by enzyme name (computationally predicted pathway/genome database)

Steps:
1. 2 (2E,6E)-farnesyl diphosphate + NAD(P)H + H+ <=> squalene + 2 diphosphate + NAD(P)+ (EC 2.5.1.21)
   enzyme: squalene synthase, encoded by BV9_216610_MRUJ, BV9_216620_HXWJ
2. squalene + dioxygen + a reduced [NADPH-hemoprotein reductase] => (3S)-2,3-epoxy-2,3-dihydrosqualene + H2O + an oxidized [NADPH-hemoprotein reductase] (EC 1.14.14.17)
   enzyme: squalene,NADPH:oxygen oxidoreductase (2,3-epoxidizing), encoded by BV1_014580_YHPT, BV6_128510_AOIZ

Genes (4): BV9_216610_MRUJ, BV9_216620_HXWJ, BV1_014580_YHPT, BV6_128510_AOIZ

This is the pathway epoxysqualene biosynthesis

Identifier: PWY-5670
Pathway class: Fatty Acid and Lipid Biosynthesis; Triterpenoid Biosynthesis
Part of: plant sterol biosynthesis II; phytosterol biosynthesis (plants)
Linked pathways: (2E,6E)-farnesyl diphosphate -> trans, trans-farnesyl diphosphate biosynthesis
Evidence in the reference record: computational

Summary (from the reference record of this pathway):
squalene is a naturally occurring polyprenyl compound primarily known for its key role as an intermediate in sterol biosynthesis. The name originates from the scientific name for the shark (Squalus spp.), since shark liver oil is considered the richest source of squalene. However, squalene is abundant in many plant oils, including olive oil, palm oil, wheat-germ oil, amaranth oil, and rice bran oil. Squalene is structurally similar to β-carotene, and is produced in two steps from two molecules of (2E,6E)-farnesyl diphosphate which are joined and reduced by the enzyme squalene synthase. After its biosynthesis, squalene can be transported to other areas of the body for incorporation into tissues (in humans, about 60 percent of dietary squalene is absorbed and transported in serum to be distributed ubiquitously in different tissues, with the greatest concentration in the skin [PMID 9988781]) or it can be further metabolized by the enzyme squalene monooxygenase, generating (3S)-2,3-epoxy-2,3-dihydrosqualene. The fate of (3S)-2,3-epoxy-2,3-dihydrosqualene is different in different organisms. In animals and fungi it is substrate for lanosterol synthase, an enzyme that generates lanosterol, a main gateway for the synthesis of all other sterols in these organisms, including cholesterol (see cholesterol biosynthesis I). In plants (3S)-2,3-epoxy-2,3-dihydrosqualene is processed by cycloartenol synthase, which generates cycloartenol. This compound is then converted to many different sterol compounds (see phytosterol biosynthesis (plants)). Sterol biosynthesis by prokaryotic organisms is very rare. However, steroid precursors including lanosterol and cycloartenol were isolated from several prokaryotes, including Stigmatella aurantiaca [PMID 12519197], Nannocystis exedens, Gemmata obscuriglobus [PMID 14660793] and Methylosphaera hansonii [PMID 10802170]. In addtions, genes encoding the enzymes sqalene epoxidase and lanosterol synthase have been cloned from Methylococcus capsulatus [PMID 17928701].
